FMN biosynthesis in Dellaglioa algida DSM 15638

Class: Cofactor biosynthesis. Proteins placed by automatic annotation (unreviewed entries).

Sub-pathway: FMN from riboflavin (ATP route)
Step 1 of 1: riboflavin kinase (EC 2.7.1.26); FAD synthase (EC 2.7.7.2). Genes: FC66_GL000300 (A0A0R1HSI2)
  riboflavin + ATP = FMN + ADP + H(+) [RHEA:14357]
  FMN + ATP + H(+) = FAD + diphosphate [RHEA:17237]
